Glycine biosynthesis in Planktotalea frisia

Class: Amino-acid biosynthesis. Proteins placed by automatic annotation (unreviewed entries).

Sub-pathway: glycine from L-serine
Step 1 of 1: glycine hydroxymethyltransferase (EC 2.1.2.1). Genes: glyA1 (PFRI_40680, A0A1L9NRA2)
  (6R)-5,10-methylene-5,6,7,8-tetrahydrofolate + glycine + H2O = (6S)-5,6,7,8-tetrahydrofolate + L-serine [RHEA:15481]
